A KEGG organism pathway
Organism: Ferrigenium straubiae (Prokaryotes > Bacteria > Betaproteobacteria > Ferrigenium)
The steps and any description are KEGG's general ones. This genome's genes are matched to them by orthology.
Only part of this genome's gene assignments is listed here.

[Reactions]
- Anthraniloyl-CoA => 2-Methylquinolin-4-ol. Anthraniloyl-CoA + 2 Malonyl-CoA <=> 2-Methylquinolin-4-ol + 3 CO2 + 3 CoA (R12049, EC 2.3.1.-). Catalysed by acyl carrier protein: acpP (ACRRNM_02770).

The pathway described above: Biosynthesis of various antibiotics - Ferrigenium straubiae
KEGG pathway fst00998
Class: Metabolism > Biosynthesis of other secondary metabolites
